MapMan bin: Protein biosynthesis > translation elongation > eEF5 poly-P/G elongation factor activity > regulatory eEF5 hypusination > deoxyhypusine hydroxylase
Species: Arabidopsis thaliana
Database: MapMan bin assignment (PLAZA 5.0)
Identifier: 17.5.3.2.2
Parent bin: Protein biosynthesis > translation elongation > eEF5 poly-P/G elongation factor activity > regulatory eEF5 hypusination

Genes assigned to this bin (2):
- AT3G62530 (ARM repeat superfamily protein)
- AT3G58180 (ARM repeat superfamily protein)
